(S)-allantoin degradation in Paraburkholderia phytofirmans OLGA172

Class: Nitrogen metabolism. Proteins placed by automatic annotation (unreviewed entries).

Sub-pathway: (S)-ureidoglycolate from allantoate (aminidohydrolase route)
Step 1 of 1: allantoicase (EC 3.5.3.4). Genes: alc (AYM40_08750, A0A160FKA9), alc (AYM40_17650, A0A160FNU8)
  allantoate + H2O = (S)-ureidoglycolate + urea [RHEA:11016]

Not placed at a step:
Member: ureidoglycolate lyase (EC 4.3.2.3). Genes: allA (AYM40_08755, A0A160FJA7), allA (AYM40_17645, A0A161HYU8)
  (S)-ureidoglycolate = urea + glyoxylate [RHEA:11304]
